Organism: Candidatus Criblamydia sequanensis CRIB-18. Proteins placed by automatic annotation (unreviewed entries).

Sub-pathway: formate from 10-formyl-5,6,7,8-tetrahydrofolate
Step 1 of 1: formyltetrahydrofolate deformylase (EC 3.5.1.10). Genes: purU (CSEC_1844, A0A090D2U5)
  (6R)-10-formyltetrahydrofolate + H2O = (6S)-5,6,7,8-tetrahydrofolate + formate + H(+) [RHEA:19833]

Pathway: IMP biosynthesis via de novo pathway (purine metabolism) in Candidatus Criblamydia sequanensis CRIB-18.
